Organism: Pseudomonas bharatica CSV86. Proteins placed by automatic annotation (unreviewed entries).

Sub-pathway: glutathione from L-cysteine and L-glutamate
Step 1 of 2: glutamate--cysteine ligase (EC 6.3.2.2). Genes: gshA (CSV86_024655, L1LZI7)
  L-cysteine + L-glutamate + ATP = gamma-L-glutamyl-L-cysteine + ADP + phosphate + H(+) [RHEA:13285]

Pathway: glutathione biosynthesis (sulfur metabolism) in Pseudomonas bharatica CSV86.
